MapMan bin: RNA processing > messenger ribonucleoparticle (mRNP) export > TREX-2 mRNP trafficking complex > centrin component CEN1/2
Species: Marchantia polymorpha
Database: MapMan bin assignment (PLAZA 5.0)
Identifier: 16.10.2.3
Parent bin: RNA processing > messenger ribonucleoparticle (mRNP) export > TREX-2 mRNP trafficking complex

Genes assigned to this bin (1):
- Mapoly0103s0016
